Coenzyme metabolism > lipoic acid biosynthesis
Brachypodium distachyon, MapMan bin assignment (PLAZA 5.0)

Identifier: 7.15
Parent bin: Coenzyme metabolism
Child terms with annotated genes: Coenzyme metabolism > lipoic acid biosynthesis > lipoate synthase (1); Coenzyme metabolism > lipoic acid biosynthesis > lipoyltransferase (2)

Coenzyme metabolism > lipoic acid biosynthesis > lipoate synthase (1):
LOC100843430

Coenzyme metabolism > lipoic acid biosynthesis > lipoyltransferase (2):
LOC100840125, LOC100842681
